Pyruvate metabolism in Methylobacterium mesophilicum SR1 6 6
Subsystem of AGORA2 Methylobacterium mesophilicum SR1 6 6, a genome-scale metabolic model of Methylobacterium mesophilicum SR1 6 6, version 2.01. It holds 17 reactions and 35 genes.
Reactions are grouped by the subsystem they have in other AGORA2 strains.

1. aldehyde dehydrogenase (aminoacetaldehyde, nad[c]) (AACGLYDH), EC 1.2.1.3
   Aminoacetaldehyde + H2O + NAD+ <=> Glycine + 2 H+ + NADH  (cytoplasm)
   Genes: g.32388.CDS.1799 or g.32388.CDS.4023 or g.32388.CDS.227 or g.32388.CDS.2992 or g.32388.CDS.1371 or g.32388.CDS.2724 or g.32388.CDS.1398 or g.32388.CDS.1542

2. 2-Oxogluterate synthase (AKGS), EC 1.2.4.2, 1.8.1.4, 2.3.1.61
   CO2 + NADH + Succinyl-CoA => 2-Oxoglutarate + CoA + NAD+  (cytoplasm)
   Genes: 908290.3.peg.3524 or 908290.3.peg.3525 or 908290.3.peg.3527

3. alcohol dehydrogenase (glycerol) (ALCD19), EC 1.1.1.1
   D-Glyceraldehyde + H+ + NADH <=> Glycerol + NAD+  (cytoplasm)
   Genes: g.32388.CDS.201 or g.32388.CDS.3745 or g.32388.CDS.2017 or g.32388.CDS.3575 or g.32388.CDS.3980 or g.32388.CDS.5445 or g.32388.CDS.5056

4. S lactate acetaldehyde lyase formate forming (LACL)
   L-lactate => Acetaldehyde + Formate  (cytoplasm)
   Genes: g.32388.CDS.3802

5. acetaldehyde dehydrogenase (acetylating) (ACALD), EC 1.2.1.10
   Acetaldehyde + CoA + NAD+ <=> Acetyl-CoA + H+ + NADH  (cytoplasm)

6. Acetyl-CoA:carbon-dioxide ligase (ADP-forming) (ACCOACL), EC 6.4.1.2
   Acetyl-CoA + Carboxybiotin-carboxyl-carrier protein => Holocarboxylase (biotin covalent bound to Lys residue of apoC) + Malonyl-CoA  (cytoplasm)
   Genes: g.32388.CDS.1620 and g.32388.CDS.4335

7. phosphotransacetylase (PTAr), EC 2.3.1.8
   Acetyl-CoA + phosphate <=> Acetyl phosphate + CoA  (cytoplasm)
   Genes: g.32388.CDS.6

8. acetate kinase (ACKr), EC 2.7.2.1
   Acetate + ATP <=> Acetyl phosphate + ADP  (cytoplasm)
   Genes: g.32388.CDS.141

9. acylphosphatase (2) (ACYP_2), EC 3.6.1.7
   Acetyl phosphate + H2O => Acetate + H+ + phosphate  (cytoplasm)
   Genes: g.32388.CDS.818

10. L-Lactate dehydrogenase, irreversible (L_LACD)
   2 Ferricytochrome c + L-lactate => 2 Ferrocytochrome C + 2 H+ + Pyruvate  (cytoplasm)
   Genes: g.32388.CDS.1249 or g.32388.CDS.2439 or g.32388.CDS.5469

11. D-Lactate Dehydrogenase (LDH_D), EC 1.1.1.28
   D-lactate + NAD+ <=> H+ + NADH + Pyruvate  (cytoplasm)

12. pyruvate oxidase (PYROX), EC 1.2.3.3
   H+ + O2 + phosphate + Pyruvate => Acetyl phosphate + CO2 + Hydrogen peroxide  (cytoplasm)
   Genes: g.32388.CDS.1586

13. L-Lactate dehydrogenase (ubiquinone) (L_LACD2), EC 1.1.2.3
   L-lactate + Ubiquinone-8 => Pyruvate + Ubiquinol-8  (cytoplasm)
   Genes: g.32388.CDS.2439 or g.32388.CDS.1249 or g.32388.CDS.5469

14. L-Lactate dehydrogenase (menaquinone) (L_LACD3), EC 1.1.2.3
   L-lactate + Menaquinone 8 => Menaquinol 8 + Pyruvate  (cytoplasm)
   Genes: g.32388.CDS.1249 or g.32388.CDS.2439 or g.32388.CDS.5469

15. phosphoenolpyruvate carboxylase (PPC), EC 4.1.1.31
   CO2 + H2O + Phosphoenolpyruvate => H+ + Oxaloacetate + phosphate  (cytoplasm)
   Genes: g.32388.CDS.2976 or g.32388.CDS.5944

16. Hydroxyacylglutathione Hydrolase (GLYOX), EC 3.1.2.6
   H2O + (R)-S-lactoylglutathionate(1-) => Reduced glutathione + H+ + D-lactate  (cytoplasm)
   Genes: g.32388.CDS.3801 or g.32388.CDS.5864

17. Lactoylglutathione Lyase (LGTHL), EC 4.4.1.5
   Reduced glutathione + methylglyoxal => (R)-S-lactoylglutathionate(1-)  (cytoplasm)
   Genes: g.32388.CDS.5450 or g.32388.CDS.5342 or g.32388.CDS.5964